Organism: Physcomitrium patens
Source: MapMan bin assignment (MapMan store resource 542)

Helicase component eIF4A3 (2):
pp3c19_19960v3.1 pp3c22_4200v3.1

Component Magoh (3):
pp3c1_16440v3.1, pp3c1_16390v3.1, pp3c2_21720v3.1

Component Y14 (2):
pp3c11_21740v3.1, pp3c7_3000v3.1

Component CASC3 (2):
pp3c17_2620v3.1, pp3c17_2630v3.1

MapMan bin: RNA processing > RNA homeostasis > Exon Junction complex (EJC) > core components
Identifier: 16.4.5.1
Parent bin: RNA processing > RNA homeostasis > Exon Junction complex (EJC)
Child terms with annotated genes: RNA processing > RNA homeostasis > Exon Junction complex (EJC) > core components > helicase component eIF4A3 (2); RNA processing > RNA homeostasis > Exon Junction complex (EJC) > core components > component Magoh (3); RNA processing > RNA homeostasis > Exon Junction complex (EJC) > core components > component Y14 (2); RNA processing > RNA homeostasis > Exon Junction complex (EJC) > core components > component CASC3 (2)
